# RNA processing > pre-mRNA splicing > U2-type-intron-specific major spliceosome > U2 small nuclear ribonucleoprotein particle (snRNP) > splicing factor 3B complex > component SF3B2

Organism: Digitaria exilis
Source: MapMan bin assignment (PLAZA 5.0)

Genes assigned to this bin (4):
Dexi4A01G0024740, Dexi4B01G0023970, Dexi1B01G0031100, Dexi1A01G0032120

Identifier: 16.2.1.2.4.2
Parent bin: RNA processing > pre-mRNA splicing > U2-type-intron-specific major spliceosome > U2 small nuclear ribonucleoprotein particle (snRNP) > splicing factor 3B complex
